ecModel_batch_curated (Yeast-Species-GEMs, ec_Dekkera_bruxellensis_GEM): Tryptophan metabolism
Organism: Brettanomyces bruxellensis
29 reactions and 15 genes.

1. aldehyde dehydrogenase (acetylaldehyde, NAD) (r_0174), EC 1.2.1.5
   acetaldehyde + H2O + NAD -> acetate + 2 H+ + NADH  (mitochondrion)
   Genes: Dekkera_bruxellensis@Seq_1901 or A0A3F2Y088_DEKBR or Dekkera_bruxellensis@Seq_5334

2. aldehyde dehydrogenase (acetylaldehyde, NADP) (r_0175), EC 1.2.1.5
   acetaldehyde + H2O + NADP(+) -> acetate + 2 H+ + NADPH  (mitochondrion)
   Genes: Dekkera_bruxellensis@Seq_1901 or A0A3F2Y088_DEKBR or Dekkera_bruxellensis@Seq_5334

3. aldehyde dehydrogenase (indole-3-acetaldehyde, NAD) (r_0176), EC 1.2.1.5
   H2O + indol-3-ylacetaldehyde + NAD -> 2 H+ + indole-3-acetate + NADH  (mitochondrion)
   Genes: Dekkera_bruxellensis@Seq_1901 or A0A3F2Y088_DEKBR or Dekkera_bruxellensis@Seq_5334

4. aldehyde dehydrogenase (indole-3-acetaldehyde, NADP) (r_0178), EC 1.2.1.5
   H2O + indol-3-ylacetaldehyde + NADP(+) -> 2 H+ + indole-3-acetate + NADPH  (mitochondrion)
   Genes: Dekkera_bruxellensis@Seq_1901 or A0A3F2Y088_DEKBR or Dekkera_bruxellensis@Seq_5334

5. Aminobutyraldehyde dehydrogenase (r_0201), EC 1.2.1.5
   4-aminobutanal + H2O + NAD -> gamma-aminobutyrate + 2 H+ + NADH  (mitochondrion)
   Genes: Dekkera_bruxellensis@Seq_1901 or A0A3F2Y088_DEKBR or Dekkera_bruxellensis@Seq_5334

6. L-tryptophan:oxygen 2,3-oxidoreductase (decyclizing) (r_0694), EC 1.13.11.52
   L-tryptophan + oxygen -> N-formyl-L-kynurenine  (cytoplasm)
   Genes: A0A3F2Y9U5_DEKBR

7. N-formyl-L-kynurenine amidohydrolase (No1) (r_0762No1)
   H2O + N-formyl-L-kynurenine + 1.7253e-06 prot_A0A3F2Y3S8 -> formate + H+ + L-kynurenine  (cytoplasm)
   Genes: A0A3F2Y3S8_DEKBR

8. kynurenine aminotransferase (r_2112), EC 2.6.1.7
   L-kynurenine + pyruvate -> L-alanine + kynurenic acid  (cytoplasm)
   Genes: A0A3F2YAC1_DEKBR

9. kynurenine aminotransferase (reversible) (r_2112_REV), EC 2.6.1.7
   L-alanine + kynurenic acid -> L-kynurenine + pyruvate  (cytoplasm)
   Genes: A0A3F2YAC1_DEKBR

10. kynureninase (No1) (r_0670No1)
   H2O + L-kynurenine + 1.7361e-05 prot_A0A3F2Y8S2 -> anthranilate + H+ + L-alanine  (cytoplasm)
   Genes: A0A3F2Y8S2_DEKBR

11. kynurenine 3-monooxygenase (No1) (r_0671No1)
   H+ + L-kynurenine + NADPH + oxygen + 0.00013684 prot_A0A3F2Y4X5 -> 3-hydroxy-L-kynurenine + H2O + NADP(+)  (cytoplasm)
   Genes: A0A3F2Y4X5_DEKBR

12. 3-hydroxy-L-kynurenine hydrolase (No1) (r_0045No1)
   3-hydroxy-L-kynurenine + H2O + 7.9365e-05 prot_A0A3F2Y8S2 -> 3-hydroxyanthranilate + L-alanine  (cytoplasm)
   Genes: A0A3F2Y8S2_DEKBR

13. 3-hydroxyanthranilate 3,4-dioxygenase (No1) (r_0058No1)
   3-hydroxyanthranilate + oxygen + 1.1111e-05 prot_A0A3F2XZX1 -> 2-amino-3-carboxymuconate-6-semialdehyde + H+  (cytoplasm)
   Genes: A0A3F2XZX1_DEKBR

14. aldehyde dehydrogenase (acetaldehyde, NADP) (r_0173), EC 1.2.1.4
   acetaldehyde + H2O + NADP(+) -> acetate + 2 H+ + NADPH  (cytoplasm)
   Genes: Dekkera_bruxellensis@Seq_1901 or A0A3F2Y088_DEKBR or Dekkera_bruxellensis@Seq_5334

15. aldehyde dehydrogenase (indole-3-acetaldehyde, NADP) (r_0177), EC 1.2.1.4
   H2O + indol-3-ylacetaldehyde + NADP(+) -> 2 H+ + indole-3-acetate + NADPH  (cytoplasm)
   Genes: Dekkera_bruxellensis@Seq_1901 or A0A3F2Y088_DEKBR or Dekkera_bruxellensis@Seq_5334

16. 2-aminoadipate transaminase (r_0018), EC 2.6.1.39, 2.6.1.57, 2.6.1.7
   2-oxoadipic acid + L-glutamate -> 2-oxoglutarate + L-2-aminoadipate  (cytoplasm)
   Genes: A0A3F2Y4N4_DEKBR or Dekkera_bruxellensis@Seq_4663 or A0A3F2YAC1_DEKBR

17. phenylalanine transaminase (r_0851), EC 2.6.1.39, 2.6.1.57
   2-oxoglutarate + L-phenylalanine -> keto-phenylpyruvate + L-glutamate  (cytoplasm)
   Genes: Dekkera_bruxellensis@Seq_4663

18. phenylalanine transaminase (reversible) (r_0851_REV), EC 2.6.1.39, 2.6.1.57
   keto-phenylpyruvate + L-glutamate -> 2-oxoglutarate + L-phenylalanine  (cytoplasm)
   Genes: Dekkera_bruxellensis@Seq_4663

19. tryptophan transaminase (r_1056), EC 2.6.1.39, 2.6.1.57
   2-oxoglutarate + L-tryptophan -> indole-3-pyruvate + L-glutamate  (cytoplasm)
   Genes: Dekkera_bruxellensis@Seq_4663

20. tyrosine transaminase (r_1063), EC 2.6.1.39, 2.6.1.57
   3-(4-hydroxyphenyl)pyruvate + L-glutamate -> 2-oxoglutarate + L-tyrosine  (cytoplasm)
   Genes: Dekkera_bruxellensis@Seq_4663

21. 2-aminoadipate transaminase (reversible) (r_0018_REV), EC 2.6.1.39, 2.6.1.57, 2.6.1.7
   2-oxoglutarate + L-2-aminoadipate -> 2-oxoadipic acid + L-glutamate  (cytoplasm)
   Genes: A0A3F2Y4N4_DEKBR or Dekkera_bruxellensis@Seq_4663 or A0A3F2YAC1_DEKBR

22. tyrosine transaminase (reversible) (r_1063_REV), EC 2.6.1.39, 2.6.1.57
   2-oxoglutarate + L-tyrosine -> 3-(4-hydroxyphenyl)pyruvate + L-glutamate  (cytoplasm)
   Genes: Dekkera_bruxellensis@Seq_4663

23. acetyl-CoA C-acetyltransferase (r_0103), EC 2.3.1.9
   2 acetyl-CoA -> acetoacetyl-CoA + CoA  (cytoplasm)
   Genes: A0A3F2Y8B3_DEKBR

24. acetyl-CoA C-acetyltransferase (reversible) (r_0103_REV), EC 2.3.1.9
   acetoacetyl-CoA + CoA -> 2 acetyl-CoA  (cytoplasm)
   Genes: A0A3F2Y8B3_DEKBR

25. acetyl-CoA C-acetyltransferase (r_0104), EC 2.3.1.9
   2 acetyl-CoA -> acetoacetyl-CoA + CoA  (mitochondrion)
   Genes: A0A3F2Y8B3_DEKBR

26. acetyl-CoA C-acetyltransferase (reversible) (r_0104_REV), EC 2.3.1.9
   acetoacetyl-CoA + CoA -> 2 acetyl-CoA  (mitochondrion)
   Genes: A0A3F2Y8B3_DEKBR

27. glycine-cleavage complex (lipoamide) (No1) (r_0505No1)
   dihydrolipoamide [mitochondrion] + NAD [mitochondrion] + 3.0899e-07 prot_A0A3F2XZK2 [cytoplasm] + 3.0899e-07 prot_A0A3F2Y5R0 [cytoplasm] + 3.0899e-07 prot_A0A3F2Y993 [cytoplasm] -> H+ [mitochondrion] + lipoamide [mitochondrion] + NADH [mitochondrion]
   Genes: A0A3F2XZK2_DEKBR and A0A3F2Y993_DEKBR and A0A3F2Y5R0_DEKBR

28. oxoglutarate dehydrogenase (lipoamide) (No1) (r_0832No1)
   2-oxoglutarate [mitochondrion] + H+ [mitochondrion] + lipoamide [mitochondrion] + 4.2801e-07 prot_A0A3F2XZK2 [cytoplasm] + 4.2801e-07 prot_A0A3F2Y5R0 [cytoplasm] + 4.2801e-07 prot_A0A3F2Y993 [cytoplasm] -> CO2 [mitochondrion] + S(8)-succinyldihydrolipoamide [mitochondrion]
   Genes: A0A3F2XZK2_DEKBR and A0A3F2Y993_DEKBR and A0A3F2Y5R0_DEKBR

29. oxoglutarate dehydrogenase (dihydrolipoamide S-succinyltransferase) (No1) (r_0831No1)
   CoA [mitochondrion] + S(8)-succinyldihydrolipoamide [mitochondrion] + 3.0899e-07 prot_A0A3F2XZK2 [cytoplasm] + 3.0899e-07 prot_A0A3F2Y5R0 [cytoplasm] + 3.0899e-07 prot_A0A3F2Y993 [cytoplasm] -> dihydrolipoamide [mitochondrion] + succinyl-CoA [mitochondrion]
   Genes: A0A3F2XZK2_DEKBR and A0A3F2Y993_DEKBR and A0A3F2Y5R0_DEKBR